One subsystem of Path2Models BMID000000140759, a genome-scale metabolic model of Drosophila virilis: 1 reaction and 2 genes.
The model assigns no subsystems; reactions are grouped by the KEGG pathway of their KEGG reaction, so a group may be only a fragment of its pathway. Arrows are two-way because the pipeline did not curate directions.

1. (S)-3-Hydroxybutanoyl-CoA hydro-lyase, EC 4.2.1.-, 4.2.1.116, 4.2.1.17, 4.2.1.55
   H2O + crotonoyl-CoA(4-) ⇌ (S)-3-hydroxybutanoyl-CoA(4-)  (intracellular)
   Genes: Mtpalpha or Echs1

Genes: Mtpalpha, Echs1

Subsystem: Aminobenzoate degradation